Folate biosynthesis in Luteimicrobium xylanilyticum HY-24

Genome GCF_009429125.1 (Actinomycetota); 8 of 9 orthologous groups present.

- FolE, GTP cyclohydrolase I (COG0302; EC 3.5.4.16): KDY119_RS02930 (WP_227994496.1, 191 aa)
  GTP + H2O = 7,8-dihydroneopterin 3'-triphosphate + formate + H(+)
- NIF3, GTP cyclohydrolase II (COG0327; EC 3.5.4.16): KDY119_RS10585 (WP_036949762.1, 303 aa), KDY119_RS14265 (WP_036948452.1, 272 aa)
  GTP + H2O = 7,8-dihydroneopterin 3'-triphosphate + formate + H(+)
- PhoA, Alkaline phosphatase (COG1785; EC 3.1.3.1): KDY119_RS09015 (WP_036950206.1, 575 aa)
  a phosphate monoester + H2O = an alcohol + phosphate
- FolB, Dihydroneopterin aldolase (COG1539; EC 4.1.2.25): KDY119_RS02940 (WP_227994497.1, 853 aa)
  7,8-dihydroneopterin = 6-hydroxymethyl-7,8-dihydropterin + glycolaldehyde
- FolK, 7,8-dihydro-6-hydroxymethylpterin-pyrophosphokinase (COG0801; EC 2.7.6.3): KDY119_RS02940 (WP_227994497.1, 853 aa)
  6-hydroxymethyl-7,8-dihydropterin + ATP = (7,8-dihydropterin-6-yl)methyl diphosphate + AMP + H(+)
- FolP, Dihydropteroate synthase (COG0294; EC 2.5.1.15): KDY119_RS02935 (WP_153021916.1, 316 aa), KDY119_RS05585 (WP_227994537.1, 315 aa)
  (7,8-dihydropterin-6-yl)methyl diphosphate + 4-aminobenzoate = 7,8-dihydropteroate + diphosphate
- FolC, Folylpolyglutamate synthase/Dihydrofolate synthase (COG0285; EC 6.3.2.12;EC 6.3.2.17): KDY119_RS06735 (WP_036951601.1, 464 aa)
  7,8-dihydropteroate + L-glutamate + ATP = 7,8-dihydrofolate + ADP + phosphate + H(+); (6S)-5,6,7,8-tetrahydrofolyl-(gamma-L-Glu)(n) + L-glutamate + ATP = (6S)-5,6,7,8-tetrahydrofolyl-(gamma-L-Glu)(n+1) + ADP + phosphate + H(+)
- FolA, Dihydrofolate reductase (COG0262; EC 1.5.1.3): KDY119_RS11535 (WP_036950540.1, 184 aa), KDY119_RS13620 (WP_036946939.1, 202 aa), KDY119_RS14375 (WP_036947218.1, 189 aa), KDY119_RS15505 (WP_036947456.1, 214 aa), KDY119_RS17855 (WP_036955578.1, 204 aa), KDY119_RS17865 (WP_036955576.1, 194 aa), KDY119_RS18850 (WP_194174384.1, 104 aa)
  (6S)-5,6,7,8-tetrahydrofolate + NADP(+) = 7,8-dihydrofolate + NADPH + H(+)
Not found in this genome: FolE2 (COG1469)
